beta-Alanine metabolism - Rathayibacter tanaceti
KEGG pathway rte00410
Organism: Rathayibacter tanaceti (Prokaryotes > Bacteria > Actinomycetota > Rathayibacter)
The steps and any description are KEGG's general ones. This genome's genes are matched to them by orthology.
Only part of this genome's gene assignments is listed here.
Class: Metabolism > Metabolism of other amino acids

Reactions:
3-Oxopropanoate => Acetyl-CoA. 3-Oxopropanoate + CoA + NAD+ <=> Acetyl-CoA + CO2 + NADH + H+ (R00705, EC 1.2.1.18, 1.2.1.27). Catalysed by malonate-semialdehyde dehydrogenase (acetylating) / methylmalonate-semialdehyde dehydrogenase: mmsA (GSU10_03565).
3-Oxopropanoate => Acetyl-CoA. 3-Oxopropanoate + CoA + NADP+ <=> Acetyl-CoA + CO2 + NADPH + H+ (R00706, EC 1.2.1.18). Catalysed by malonate-semialdehyde dehydrogenase (acetylating) / methylmalonate-semialdehyde dehydrogenase: mmsA.
beta-Alanine <=> 3-Oxopropanoate. beta-Alanine + 2-Oxoglutarate <=> 3-Oxopropanoate + L-Glutamate (R00908, EC 2.6.1.19). Catalysed by 4-aminobutyrate aminotransferase / (S)-3-amino-2-methylpropionate transaminase / 5-aminovalerate transaminase: GSU10_09395, gabT (GSU10_09410).
5,6-Dihydrouracil <=> 3-Ureidopropionate. 5,6-Dihydrouracil + H2O <=> 3-Ureidopropionate (R02269, EC 3.5.2.2). Catalysed by dihydropyrimidinase: hydA (GSU10_08565).
3-Ureidopropionate <=> beta-Alanine. 3-Ureidopropionate + H2O <=> beta-Alanine + CO2 + Ammonia (R00905, EC 3.5.1.6). Catalysed by beta-ureidopropionase / N-carbamoyl-L-amino-acid hydrolase: GSU10_14035.
